MapMan bin: Chromatin organisation > nucleosome remodeling > SWR1 chromatin remodeling complex > SWR1/NuA4-complexes shared module
Species: Spirodela polyrhiza
Database: MapMan bin assignment (MapMan store resource 545)
Identifier: 12.4.4.7
Parent bin: Chromatin organisation > nucleosome remodeling > SWR1 chromatin remodeling complex
Child terms with annotated genes: Chromatin organisation > nucleosome remodeling > SWR1 chromatin remodeling complex > SWR1/NuA4-complexes shared module > component ARP4 (1); Chromatin organisation > nucleosome remodeling > SWR1 chromatin remodeling complex > SWR1/NuA4-complexes shared module > component YAF9 (1); Chromatin organisation > nucleosome remodeling > SWR1 chromatin remodeling complex > SWR1/NuA4-complexes shared module > recruitment factor component SWC4 (1)

Chromatin organisation > nucleosome remodeling > SWR1 chromatin remodeling complex > SWR1/NuA4-complexes shared module > component ARP4 (1):
- spipo11g0050200

Chromatin organisation > nucleosome remodeling > SWR1 chromatin remodeling complex > SWR1/NuA4-complexes shared module > component YAF9 (1):
- spipo0g0111700

Chromatin organisation > nucleosome remodeling > SWR1 chromatin remodeling complex > SWR1/NuA4-complexes shared module > recruitment factor component SWC4 (1):
- spipo2g0040800
